A KEGG organism pathway
Organism: Schlesneria sphaerica (Prokaryotes > Bacteria > Planctomycetota > Schlesneria)
Projected from a reference pathway through KEGG orthologs, so not all of it need apply to this organism.
Only part of this genome's gene assignments is listed here.

## Genes
- rplA (ACGY09_11400): 50S ribosomal protein L1 [K02863]
- rplJ (ACGY09_11395): large subunit ribosomal protein L10 [K02864]
- rplK (ACGY09_11405): large subunit ribosomal protein L11 [K02867]
- rplN (ACGY09_11305): large subunit ribosomal protein L14 [K02874]
- rplO (ACGY09_11265): large subunit ribosomal protein L15 [K02876]
- rplP (ACGY09_11320): large subunit ribosomal protein L16 [K02878]
- rplR (ACGY09_11275): large subunit ribosomal protein L18 [K02881]
- rplT (ACGY09_15020): large subunit ribosomal protein L20 [K02887]
- rplU (ACGY09_12285): large subunit ribosomal protein L21 [K02888]
- rplV (ACGY09_11330): large subunit ribosomal protein L22 [K02890]
- rplW (ACGY09_11345): large subunit ribosomal protein L23 [K02892]
- rplX (ACGY09_11300): large subunit ribosomal protein L24 [K02895]
- ACGY09_05495: 50S ribosomal protein L25 [K02897]
- rpmA (ACGY09_13420): large subunit ribosomal protein L27 [K02899]
- rpmB (ACGY09_12905): large subunit ribosomal protein L28 [K02902]
- rpmC (ACGY09_11315): large subunit ribosomal protein L29 [K02904]
- rplC (ACGY09_11355): large subunit ribosomal protein L3 [K02906]
- rpmG (ACGY09_11425): large subunit ribosomal protein L33 [K02913]
- rpmI (ACGY09_15025): large subunit ribosomal protein L35 [K02916]
- rpmJ (ACGY09_11255): large subunit ribosomal protein L36 [K02919]
- rplE (ACGY09_11295): large subunit ribosomal protein L5 [K02931]
- rplL (ACGY09_11390): large subunit ribosomal protein L7/L12 [K02935]
- rplI (ACGY09_05515): large subunit ribosomal protein L9 [K02939]
- rpsK (ACGY09_11245): small subunit ribosomal protein S11 [K02948]
- rpsL (ACGY09_11375): small subunit ribosomal protein S12 [K02950]
- rpsM (ACGY09_11250): small subunit ribosomal protein S13 [K02952]
- rpsP (ACGY09_16645): small subunit ribosomal protein S16 [K02959]
- rpsQ (ACGY09_11310): small subunit ribosomal protein S17 [K02961]
- rpsR (ACGY09_00760): small subunit ribosomal protein S18 [K02963]
- rpsS (ACGY09_11335): small subunit ribosomal protein S19 [K02965]
- rpsB (ACGY09_22440): small subunit ribosomal protein S2 [K02967]
- rpsU (ACGY09_09275): small subunit ribosomal protein S21 [K02970]
- rpsC (ACGY09_11325): small subunit ribosomal protein S3 [K02982]
- rpsD (ACGY09_06570): small subunit ribosomal protein S4 [K02986]
- rpsE (ACGY09_11270): small subunit ribosomal protein S5 [K02988]
- rpsF (ACGY09_05505): small subunit ribosomal protein S6 [K02990]
- rpsG (ACGY09_11370): small subunit ribosomal protein S7 [K02992]
- rpsH (ACGY09_11285): small subunit ribosomal protein S8 [K02994]
- rpsI (ACGY09_06335): small subunit ribosomal protein S9 [K02996]

Name of this pathway: Ribosome - Schlesneria sphaerica
KEGG pathway sspe03010
Class: Genetic Information Processing > Translation
